DTDP-L-rhamnose biosynthesis in Prevotella amnii DNF00058

Class: Carbohydrate biosynthesis. Proteins placed by automatic annotation (unreviewed entries).

Member: dTDP-4-dehydrorhamnose 3,5-epimerase (EC 5.1.3.13). Genes: HMPREF9302_01795 (A0A096B0R9)
  dTDP-4-dehydro-6-deoxy-alpha-D-glucose = dTDP-4-dehydro-beta-L-rhamnose [RHEA:16969]
Member: dTDP-4-dehydrorhamnose reductase (EC 1.1.1.133). Genes: HMPREF9302_08925 (A0A096C7Y9)
  dTDP-beta-L-rhamnose + NADP(+) = dTDP-4-dehydro-beta-L-rhamnose + NADPH + H(+) [RHEA:21796]
